Organism: Paracoccus haematequi. Proteins placed by automatic annotation (unreviewed entries).

Sub-pathway: D-alanine from L-alanine
Step 1 of 1: alanine racemase (EC 5.1.1.1). Genes: alr (PARHAE_02079, A0A447IMX4)
  L-alanine = D-alanine [RHEA:20249]

Pathway: D-alanine biosynthesis (amino-acid biosynthesis) in Paracoccus haematequi.
